ADP-L-glycero-beta-D-manno-heptose biosynthesis in Deferribacter desulfuricans SSM1

Class: Nucleotide-sugar biosynthesis. Proteins placed by automatic annotation (unreviewed entries).

Sub-pathway: ADP-L-glycero-beta-D-manno-heptose from D-glycero-beta-D-manno-heptose 7-phosphate
Step 4 of 4: ADP-glyceromanno-heptose 6-epimerase (EC 5.1.3.20). Genes: hldD (DEFDS_0970, D3PCW9)
  ADP-D-glycero-beta-D-manno-heptose = ADP-L-glycero-beta-D-manno-heptose [RHEA:17577]
